Protein homeostasis > proteolysis > metallopeptidase activities > aminopeptidase activities > M24-class methionyl aminopeptidase (MAP1)
Chenopodium quinoa, MapMan bin assignment (PLAZA 5.0)

Identifier: 19.4.5.6.1
Parent bin: Protein homeostasis > proteolysis > metallopeptidase activities > aminopeptidase activities

Genes assigned to this bin (6):
LOC110691263 LOC110721479 AUR62001945 LOC110714186 AUR62003860 LOC110719975
